Tetrahydrofolate interconversion in Carboxydocella thermautotrophica

Class: One-carbon metabolism. Proteins placed by automatic annotation (unreviewed entries).

Member: glycine hydroxymethyltransferase (EC 2.1.2.1). Genes: glyA (CFE_0338, A0A2R4MXK3)
  (6R)-5,10-methylene-5,6,7,8-tetrahydrofolate + glycine + H2O = (6S)-5,6,7,8-tetrahydrofolate + L-serine [RHEA:15481]
Member: methylenetetrahydrofolate reductase (NADH) (EC 1.5.1.54); methylenetetrahydrofolate reductase [NAD(P)H] (EC 1.5.1.20). Genes: CFE_1305 (A0A2R4N0A0), CFE_1657 (A0A2R4N158), CFE_1749 (A0A2R4N1H7), CFE_1877 (A0A2R4N1Y2)
  (6S)-5-methyl-5,6,7,8-tetrahydrofolate + NAD(+) = (6R)-5,10-methylene-5,6,7,8-tetrahydrofolate + NADH + H(+) [RHEA:19821]
Member: formate--tetrahydrofolate ligase (EC 6.3.4.3). Genes: fhs (CFE_0088, A0A2R4MWT0)
  (6S)-5,6,7,8-tetrahydrofolate + formate + ATP = (6R)-10-formyltetrahydrofolate + ADP + phosphate [RHEA:20221]
Member: methylenetetrahydrofolate dehydrogenase (NADP(+)) (EC 1.5.1.5); methenyltetrahydrofolate cyclohydrolase (EC 3.5.4.9). Genes: folD (CFE_0845, A0A2R4MYX7)
  (6R)-5,10-methylene-5,6,7,8-tetrahydrofolate + NADP(+) = (6R)-5,10-methenyltetrahydrofolate + NADPH [RHEA:22812]
  (6R)-5,10-methenyltetrahydrofolate + H2O = (6R)-10-formyltetrahydrofolate + H(+) [RHEA:23700]
